Organism: Cucumis sativus
Source: MapMan bin assignment (MapMan store resource 536)

Genes assigned to this bin (1):
- csav3_5g013250

MapMan bin: DNA damage response > base excision repair (BER) > uracil repair DNA glycosylase (UNG)
Identifier: 14.5.9
Parent bin: DNA damage response > base excision repair (BER)
